# Prolactin signaling pathway - Microtus oregoni (creeping vole)
KEGG pathway morg04917
Organism: Microtus oregoni (creeping vole) (Eukaryotes > Animals > Mammals > Rodents)
Projected from a reference pathway through KEGG orthologs, so not all of it need apply to this organism.
Class: Organismal Systems > Endocrine system

Prolactin (PRL) is a polypeptide hormone known to be involved in a wide range of biological functions including osmoregulation, lactation, reproduction, growth and development, endocrinology and metabolism, brain and behavior, and immunomodulation. PRL mediates its action through PRLR, a transmembrane protein of the hematopoietin cytokine receptor superfamily. At the protein level, the long PRLR isoform (long-R) and several short PRLR isoforms (short-R) have been detected. Acting through the long-R, PRL activates many signaling cascades including Jak2/Stat, the major cascade, Src kinase, phosphatidylinositol-3-kinase (PI3K)/AKT, and mitogen-activated protein kinase (MAPK) pathways. PRL cannot activate Jak2/Stat5 through the short-R, but can activate pathways including MAPK and PI3K pathways.

## Interactions and regulation (reference wiring, genes placed by orthology)
* Key: -> activation, -| inhibition, => induced expression, =| repressed expression, --- binding, -+- dissociation, ..> indirect effect, -/- lost interaction, ... state change.
* 121433928 [PRL]/121433965 [PRL] -> Prlr
* Prlr -> Jak2
* Jak2 -> Shc1 group (Shc1, Shc2, Shc4, 121445583 [SHC1], 121445378 [SHC3], 121453450 [SHC3])
* Shc1 group -> Src; Grb2/121463365 [GRB2]
* Src -> Pik3ca group (Pik3ca, Pik3cb, Pik3r1, Pik3r2, 121441780 [PIK3CA_B_D], 121448116 [PIK3CA_B_D], 121448002 [PIK3R1_2_3])
* Pik3ca group -> Phosphatidylinositol-3,4,5-trisphosphate
* Phosphatidylinositol-3,4,5-trisphosphate -> Akt1/Akt3/Akt2
* Akt1/Akt3/Akt2 -| Foxo3 (phosphorylation)
* Foxo3 => Galt
* Grb2/121463365 [GRB2] -> Sos1/Sos2
* Sos1/Sos2 -> Hras/Kras/Nras
* Hras/Kras/Nras -> Raf1; Mapk10/Mapk8/Mapk9
* Mapk10/Mapk8/Mapk9 -> Mapk14 group (Mapk14, Mapk13, Mapk12, Mapk11)
* Mapk14 group -> Mapk3/Mapk1
* Mapk3/Mapk1 -> Fos (indirect effect)
* Fos => Ccnd1/121457865 [CCND1]
* Raf1 -> Map2k1/Map2k2 (phosphorylation)
* Raf1 -> Pik3ca group
* Raf1 -> Phosphatidylinositol-3,4,5-trisphosphate
* Akt1/Akt3/Akt2 -| Gsk3b (phosphorylation)
* Gsk3b -| Ccnd1/121457865 [CCND1] (phosphorylation)
* Map2k1/Map2k2 -> Mapk3/Mapk1 (phosphorylation)
* Jak2 -> Stat3 group (Stat3, Stat5b, 121442179 [STAT1], 121458866 [STAT1], 121442359 [STAT5A])
* Stat3 group => Ccnd1/121457865 [CCND1]; Cish; Tnfsf11; 121459269 [WAP]; Elf5; Csn2; Lhcgr; Esr1/Esr2; Irf1; Th; Prlr; Slc2a2; Gck; Ccnd2; Ins
* Cish -| Prlr
* Socs1 group (Socs1, Socs2, Socs3, Socs4, Socs5, Socs6, Socs7, 121432499 [SOCS6_7]) -| Jak2; Stat3 group
* Tnfsf11 -> Tnfrsf11a
* Tnfrsf11a -> Nfkb1/Rela (indirect effect)
* Nfkb1/Rela => Ccnd1/121457865 [CCND1]
* Cga/121463306 [LHB] -> Lhcgr
* Lhcgr -> 121453907 [CYP17A] (indirect effect)

## Genes
* Th (121457807): tyrosine 3-monooxygenase [K00501; EC 1.14.16.2]
* 121453907: steroid 17alpha-monooxygenase / 17alpha-hydroxyprogesterone deacetylase [K00512; EC 1.14.14.19, 1.14.14.32]
* 121441780: phosphatidylinositol 4,5-bisphosphate 3-kinase catalytic subunit delta isoform-like [K00922; EC 2.7.1.153]
* 121448116: phosphatidylinositol 4,5-bisphosphate 3-kinase catalytic subunit delta isoform isoform X1 [K00922; EC 2.7.1.153]
* Pik3ca (121453059): phosphatidylinositol 4,5-bisphosphate 3-kinase catalytic subunit alpha isoform [K00922; EC 2.7.1.153]
* Pik3cb (121464321): phosphatidylinositol 4,5-bisphosphate 3-kinase catalytic subunit beta isoform isoform X1 [K00922; EC 2.7.1.153]
* Galt (121458363): galactose-1-phosphate uridylyltransferase isoform X1 [K00965; EC 2.7.7.12]
* Nfkb1 (121450269): nuclear factor NF-kappa-B p105 subunit isoform X1 [K02580]
* 121448002: phosphatidylinositol 3-kinase regulatory subunit gamma isoform X1 [K02649]
* Pik3r1 (121455952): phosphatidylinositol 3-kinase regulatory subunit alpha isoform X1 [K02649]
* Pik3r2 (121462841): phosphatidylinositol 3-kinase regulatory subunit beta [K02649]
* Hras (121458090): GTPase HRas [K02833]
* Gsk3b (121461919): glycogen synthase kinase-3 beta isoform X1 [K03083; EC 2.7.11.26]
* Sos1 (121432861): son of sevenless homolog 1 isoform X1 [K03099]
* Sos2 (121452307): son of sevenless homolog 2 isoform X1 [K03099]
* Lhcgr (121432500): lutropin-choriogonadotropic hormone receptor [K04248]
* Grb2 (121436142): growth factor receptor-bound protein 2 [K04364]
* 121463365: growth factor receptor-bound protein 2-like [K04364]
* Raf1 (121443425): RAF proto-oncogene serine/threonine-protein kinase isoform X1 [K04366; EC 2.7.11.1]
* Map2k1 (121466018): dual specificity mitogen-activated protein kinase kinase 1 [K04368; EC 2.7.12.2]
* Map2k2 (121459389): dual specificity mitogen-activated protein kinase kinase 2 [K04369; EC 2.7.12.2]
* Mapk3 (121458143): mitogen-activated protein kinase 3 [K04371; EC 2.7.11.24]
* Mapk1 (121464725): mitogen-activated protein kinase 1 [K04371; EC 2.7.11.24]
* Fos (121452580): proto-oncogene c-Fos [K04379]
* Mapk10 (121440925): mitogen-activated protein kinase 10 isoform X1 [K04440; EC 2.7.11.24]
* Mapk8 (121455025): mitogen-activated protein kinase 8 isoform X1 [K04440; EC 2.7.11.24]
* Mapk9 (121456117): mitogen-activated protein kinase 9 isoform X1 [K04440; EC 2.7.11.24]
* Mapk14 (121435212): mitogen-activated protein kinase 14 isoform X1 [K04441; EC 2.7.11.24]
* Mapk13 (121435574): mitogen-activated protein kinase 13 [K04441; EC 2.7.11.24]
* Mapk12 (121461212): mitogen-activated protein kinase 12 isoform X1 [K04441; EC 2.7.11.24]
* Mapk11 (121461365): mitogen-activated protein kinase 11 isoform X1 [K04441; EC 2.7.11.24]
* Jak2 (121454099): tyrosine-protein kinase JAK2 [K04447; EC 2.7.10.2]
* Akt1 (121434429): RAC-alpha serine/threonine-protein kinase [K04456; EC 2.7.11.1]
* Akt3 (121435875): RAC-gamma serine/threonine-protein kinase isoform X1 [K04456; EC 2.7.11.1]
* Akt2 (121449224): RAC-beta serine/threonine-protein kinase isoform X1 [K04456; EC 2.7.11.1]
* Ccnd1 (121454505): G1/S-specific cyclin-D1 [K04503]
* 121457865: G1/S-specific cyclin-D1 [K04503]
* Ins (121457317): insulin [K04526]
* Stat3 (121442318): signal transducer and activator of transcription 3 isoform X1 [K04692]
* Socs1 (121463807): suppressor of cytokine signaling 1 [K04694]
* Socs2 (121460345): suppressor of cytokine signaling 2 isoform X1 [K04695]
* Socs3 (121435989): suppressor of cytokine signaling 3 [K04696]
* Socs4 (121435011): suppressor of cytokine signaling 4 [K04697]
* Socs5 (121432894): suppressor of cytokine signaling 5 [K04698]
* 121432499: suppressor of cytokine signaling 6/7 [K04699]
* Socs6 (121440132): suppressor of cytokine signaling 6/7 [K04699]
* Socs7 (121456263): suppressor of cytokine signaling 6/7 [K04699]
* Cish (121464124): cytokine inducible SH2-containing protein [K04701]
* Rela (121454688): transcription factor p65 isoform X1 [K04735]
* Prlr (121432882): prolactin receptor [K05081]
* Tnfrsf11a (121446381): tumor necrosis factor receptor superfamily member 11A [K05147]
* 121433928: prolactin-5A1-like [K05439]
* 121433965: prolactin-6A1-like [K05439]
* Tnfsf11 (121464236): tumor necrosis factor ligand superfamily member 11 [K05473]
* Src (121460112): proto-oncogene tyrosine-protein kinase Src isoform X1 [K05704; EC 2.7.10.2]
* 121445583: SHC-transforming protein 1-like [K06279]
* Shc1 (121450478): SHC-transforming protein 1 isoform X1 [K06279]
* Slc2a2 (121452876): MFS transporter, SP family, solute carrier family 2 (facilitated glucose transporter), member 2 [K07593]
* Kras (121466497): GTPase KRas isoform X1 [K07827]
* Nras (121437938): GTPase NRas [K07828]
* 121463306: lutropin subunit beta [K08521]
* Cga (121458490): glycoprotein hormones alpha chain [K08522]
* Esr1 (121466556): estrogen receptor isoform X1 [K08550]
* Esr2 (121452432): estrogen receptor beta [K08551]
* Foxo3 (121450039): forkhead box protein O3 [K09408]
* Irf1 (121456494): interferon regulatory factor 1 [K09444]
* Ccnd2 (121435389): G1/S-specific cyclin-D2 [K10151]
* 121442179: signal transducer and activator of transcription 1-like [K11220]
* 121458866: signal transducer and activator of transcription 1 [K11220]
* 121442359: signal transducer and activator of transcription 5A [K11223]
* Stat5b (121442319): signal transducer and activator of transcription 5B isoform X1 [K11224]
* Gck (121459576): hexokinase-4 isoform X1 [K12407; EC 2.7.1.2]
* Elf5 (121465750): ETS-related transcription factor Elf-5 [K17101]
* 121459269: whey acidic protein [K17106]
* Csn2 (121460670): beta-casein [K17107]
* Shc2 (121459499): SHC-transforming protein 2 [K17447]
* 121445378: SHC-transforming protein 3-like [K17448]
* 121453450: SHC-transforming protein 3 [K17448]
* Shc4 (121465649): SHC-transforming protein 4 isoform X1 [K17449]
